One subsystem of EMBL GEMs Bacillus azotoformans LMG 9581, a genome-scale metabolic model of Bacillus azotoformans LMG 9581: 79 reactions and 53 genes.
The model file names no subsystems; reactions are grouped by the subsystem or pathway that their identifiers have in BiGG, VMH, KEGG or MetaCyc, so a group may be only a fragment of its pathway.

1. Adenylate kinase, EC 2.7.4.3
   AMP + ATP <=> 2 ADP  (cytosol)
   Genes: P9E47_RS12735

2. Adentylate kinase (GTP), EC 2.7.4.4
   AMP + GTP <=> ADP + GDP  (cytosol)
   Genes: WP_003331455.1

3. Adenylate cyclase, EC 4.6.1.1
   ATP => CAMP + Diphosphate  (cytosol)

4. 3',5'-cyclic-nucleotide phosphodiesterase, EC 3.1.4.53
   CAMP + H2O => AMP + H+  (cytosol)
   Genes: P9E47_RS00025

5. ATP amine hydrolysis (spontaneous), EC 3.5.4.18
   ATP + H+ + H2O => ITP + Ammonium  (cytosol)
   Genes: none (spontaneous)

6. Nucleoside-triphosphatase (ITP), EC 3.6.1.5
   H2O + ITP => H+ + IDP + Phosphate  (cytosol)
   Genes: rsgA or P9E47_RS09395

7. Nucleoside triphosphate pyrophosphorylase (itp), EC 3.6.1.8
   H2O + ITP => H+ + IMP + Diphosphate  (cytosol)
   Genes: P9E47_RS08765 or yabN

8. Cytidine deaminase, EC 3.5.4.5
   Cytidine + H+ + H2O => Ammonium + Uridine  (cytosol)
   Genes: WP_039957615.1

9. Pyrimidine-nucleoside phosphorylase (uracil), EC 2.4.2.3
   Phosphate + Uridine <=> Alpha-D-Ribose 1-phosphate + Uracil  (cytosol)
   Genes: WP_039957772.1

10. Purine-nucleoside phosphorylase (Adenosine), EC 2.4.2.1
   Adenosine + Phosphate <=> Adenine + Alpha-D-Ribose 1-phosphate  (cytosol)
   Genes: WP_003331294.1

11. Adenine deaminase, EC 3.5.4.2
   Adenine + H+ + H2O => Hypoxanthine + Ammonium  (cytosol)
   Genes: WP_039957416.1

12. Hypoxanthine dehydrogenase, EC 1.17.1.4
   H2O + Hypoxanthine + NAD+ => H+ + NADH + Xanthine  (cytosol)
   Genes: WP_003332019.1 or WP_003332020.1 or (P9E47_RS15600 and WP_003332017.1 and WP_003332018.1)

13. Xanthine dehydrogenase, EC 1.17.1.4
   H2O + NAD+ + Xanthine => H+ + NADH + Urate  (cytosol)
   Genes: WP_003332019.1 or WP_003332020.1 or (P9E47_RS15600 and WP_003332017.1 and WP_003332018.1)

14. Xanthine phosphoribosyltransferase, EC 2.4.2.8
   5-Phospho-alpha-D-ribose 1-diphosphate + Xanthine => Diphosphate + Xanthosine 5'-phosphate  (cytosol)
   Genes: P9E47_RS20835 or purR

15. Hypoxanthine phosphoribosyltransferase (Hypoxanthine), EC 2.4.2.8
   Hypoxanthine + 5-Phospho-alpha-D-ribose 1-diphosphate => IMP + Diphosphate  (cytosol)
   Genes: hpt

16. Purine-nucleoside phosphorylase (Deoxyinosine), EC 2.4.2.4
   Deoxyinosine + Phosphate <=> 2-Deoxy-D-ribose 1-phosphate + Hypoxanthine  (cytosol)

17. Deoxyuridine phosphorylase, EC 2.4.2.4
   Deoxyuridine + Phosphate <=> 2-Deoxy-D-ribose 1-phosphate + Uracil  (cytosol)
   Genes: WP_003331294.1 or WP_039957772.1

18. Purine-nucleoside phosphorylase (Deoxyadenosine), EC 2.4.2.1
   Deoxyadenosine + Phosphate <=> 2-Deoxy-D-ribose 1-phosphate + Adenine  (cytosol)
   Genes: WP_003331294.1

19. Thymidine phosphorylase, EC 2.4.2.4
   Phosphate + Thymidine <=> 2-Deoxy-D-ribose 1-phosphate + Thymine  (cytosol)
   Genes: WP_039957772.1

20. Adenine phosphoribosyltransferase, EC 2.4.2.8
   Adenine + 5-Phospho-alpha-D-ribose 1-diphosphate => AMP + Diphosphate  (cytosol)
   Genes: P9E47_RS08205

21. Uracil phosphoribosyltransferase, EC 2.4.2.9
   5-Phospho-alpha-D-ribose 1-diphosphate + Uracil => Diphosphate + UMP  (cytosol)
   Genes: pyrR or upp

22. 5'-nucleotidase (UMP), EC 3.1.3.5
   H2O + UMP => Phosphate + Uridine  (cytosol)
   Genes: P9E47_RS11610 or P9E47_RS06195

23. Uridine kinase  ATPUridine, EC 2.7.1.48
   ATP + Uridine => ADP + H+ + UMP  (cytosol)
   Genes: udk

24. UMP kinase, EC 2.7.4.4
   ATP + UMP <=> ADP + UDP  (cytosol)
   Genes: WP_003331175.1 or WP_003332571.1

25. Uridine kinase (GTP:Uridine), EC 2.7.1.48
   GTP + Uridine => GDP + H+ + UMP  (cytosol)
   Genes: udk

26. ATP:cytidine 5'-phosphotransferase, EC 2.7.1.48
   ATP + Cytidine => ADP + CMP + H+  (cytosol)
   Genes: udk

27. Cytidine kinase (GTP), EC 2.7.1.48
   Cytidine + GTP => CMP + GDP + H+  (cytosol)
   Genes: udk

28. Cytidylate kinase (CMP), EC 2.7.4.25
   ATP + CMP <=> ADP + CDP  (cytosol)
   Genes: WP_003331175.1

29. Nucleoside-diphosphate kinase (ATP:CDP), EC 2.7.4.6
   ATP + CDP <=> ADP + CTP  (cytosol)
   Genes: ndk

30. Nucleoside-triphosphatase (CTP), EC 3.6.1.5
   CTP + H2O => CDP + H+ + Phosphate  (cytosol)
   Genes: rsgA

31. Ribonucleoside-diphosphate reductase (CDP), EC 1.17.4.1
   CDP + Reduced thioredoxin => DCDP + H2O + Oxidized thioredoxin  (cytosol)
   Genes: trxA or WP_081585732.1

32. Cytidylate kinase (dCMP), EC 2.7.4.25
   ATP + DCMP <=> ADP + DCDP  (cytosol)
   Genes: WP_003331175.1

33. Nucleoside-diphosphate kinase (ATP:dCDP), EC 2.7.4.6
   ATP + DCDP <=> ADP + DCTP  (cytosol)
   Genes: ndk

34. Nucleoside triphosphate pyrophosphorylase (dctp), EC 3.6.1.65
   DCTP + H2O => DCMP + H+ + Diphosphate  (cytosol)
   Genes: P9E47_RS01040 or yabN

35. Ribonucleoside-diphosphate reductase (CDP) (glutaredoxin)
   CDP + Glutaredoxin (reduced) => DCDP + Glutaredoxin (oxidized) + H2O  (cytosol)

36. Nucleoside triphosphate pyrophosphorylase (ctp), EC 3.6.1.8
   CTP + H2O => CMP + H+ + Diphosphate  (cytosol)
   Genes: P9E47_RS01040 or yabN

37. Ribonucleoside triphosphate reductase  CTP, EC 1.17.4.2
   CTP + Reduced thioredoxin => DCTP + H2O + Oxidized thioredoxin  (cytosol)
   Genes: WP_003329826.1

38. Deoxycytidine deaminase, EC 3.5.4.5
   Deoxycytidine + H+ + H2O => Deoxyuridine + Ammonium  (cytosol)
   Genes: WP_039957615.1

39. Deoxyuridine kinase (ATP:Deoxyuridine), EC 2.7.1.21
   ATP + Deoxyuridine => ADP + DUMP + H+  (cytosol)
   Genes: P9E47_RS04265

40. 5'-nucleotidase (dUMP), EC 3.1.3.89
   DUMP + H2O => Deoxyuridine + Phosphate  (cytosol)
   Genes: P9E47_RS11610 or P9E47_RS06195

41. Thymidylate synthase, EC 2.1.1.45
   DUMP + 5,10-Methylenetetrahydrofolate => 7,8-Dihydrofolate + DTMP  (cytosol)
   Genes: WP_003330169.1

42. DTMP kinase, EC 2.7.4.9
   ATP + DTMP <=> ADP + DTDP  (cytosol)
   Genes: WP_003332128.1

43. Nucleoside-diphosphate kinase (ATP:dTDP), EC 2.7.4.6
   ATP + DTDP <=> ADP + DTTP  (cytosol)
   Genes: ndk

44. Nucleoside triphosphate pyrophosphorylase (dttp), EC 3.6.1.19
   DTTP + H2O => DTMP + H+ + Diphosphate  (cytosol)
   Genes: yabN

45. 5'-nucleotidase (dTMP), EC 3.1.3.89
   DTMP + H2O => Phosphate + Thymidine  (cytosol)
   Genes: P9E47_RS11610 or P9E47_RS06195

46. Thymidine kinase (ATP:thymidine), EC 2.7.1.21
   ATP + Thymidine => ADP + DTMP + H+  (cytosol)
   Genes: P9E47_RS04265

47. Uridylate kinase (dUMP), EC 2.7.4.9
   ATP + DUMP <=> ADP + DUDP  (cytosol)
   Genes: WP_003331175.1 or WP_003332128.1 or WP_003332571.1

48. Nucleoside-diphosphate kinase (ATP:dUDP), EC 2.7.4.6
   ATP + DUDP <=> ADP + DUTP  (cytosol)
   Genes: ndk

49. Diguanylate cyclase
   2 GTP => 2 Diphosphate + Cyclic diguanosine monophosphate  (cytosol)
   Genes: WP_003329188.1 or WP_003329791.1 or WP_003329941.1 or P9E47_RS20975 or WP_003330581.1 or WP_003330651.1 or WP_003330749.1 or WP_003332371.1 or WP_003332852.1 or P9E47_RS09820 or P9E47_RS18625 or P9E47_RS18595

50. GTP diphosphohydrolase, EC 3.6.1.5
   GTP + 2 H2O => GMP + 2 H+ + 2 Phosphate  (cytosol)
   Genes: P9E47_RS15810

51. Guanylate kinase (GMP:ATP), EC 2.7.4.8
   ATP + GMP <=> ADP + GDP  (cytosol)
   Genes: WP_003331455.1 or gmk

52. GTP amine hydrolysis (spontaneous)
   GTP + H+ + H2O => Ammonium + XTP  (cytosol)
   Genes: none (spontaneous)

53. Nucleoside triphosphate pyrophosphorylase (xtp), EC 3.6.1.66
   H2O + XTP => H+ + Diphosphate + Xanthosine 5'-phosphate  (cytosol)
   Genes: P9E47_RS08765

54. Guanine deaminase, EC 3.5.4.3
   Guanine + H+ + H2O => Ammonium + Xanthine  (cytosol)
   Genes: P9E47_RS10815

55. Guanine phosphoribosyltransferase, EC 2.4.2.8
   Guanine + 5-Phospho-alpha-D-ribose 1-diphosphate => GMP + Diphosphate  (cytosol)
   Genes: hpt or P9E47_RS08205

56. Linear diguanylate phosphodiesterase
   H2O + 5-Phosphoguanylyl(3->5)guanosine => 2 GMP + H+  (cytosol)

57. Nucleoside-diphosphate kinase (ATP:GDP), EC 2.7.4.6
   ATP + GDP <=> ADP + GTP  (cytosol)
   Genes: ndk

58. Nucleoside-diphosphate kinase (ATP:UDP), EC 2.7.4.6
   ATP + UDP <=> ADP + UTP  (cytosol)
   Genes: ndk

59. Nucleoside triphosphate pyrophosphorylase (utp), EC 3.6.1.8
   H2O + UTP => H+ + Diphosphate + UMP  (cytosol)
   Genes: yabN

60. Ribonucleoside triphosphate reductase  UTP, EC 1.17.4.2
   Reduced thioredoxin + UTP => DUTP + H2O + Oxidized thioredoxin  (cytosol)
   Genes: WP_003329826.1

61. Nicotinate-nucleotide adenylyltransferase, EC 2.7.7.18
   ATP + H+ + Nicotinate D-ribonucleotide <=> Deamino-NAD+ + Diphosphate  (cytosol)
   Genes: P9E47_RS07705

62. Nucleoside-triphosphatase (GTP), EC 3.6.5.6
   GTP + H2O => GDP + H+ + Phosphate  (cytosol)
   Genes: rsgA

63. Nucleoside triphosphate pyrophosphorylase (gtp), EC 3.6.1.8
   GTP + H2O => GMP + H+ + Diphosphate  (cytosol)
   Genes: ytkD or yabN

64. Nucleoside triphosphate pyrophosphorylase (atp), EC 3.6.1.8
   ATP + H2O => AMP + H+ + Diphosphate  (cytosol)
   Genes: yabN

65. Ribonucleoside-diphosphate reductase (ADP), EC 1.17.4.1
   ADP + Reduced thioredoxin => DADP + H2O + Oxidized thioredoxin  (cytosol)
   Genes: trxA or WP_081585732.1

66. Deoxyadenylate kinase, EC 2.7.4.3
   ATP + DAMP <=> ADP + DADP  (cytosol)
   Genes: P9E47_RS04775 or P9E47_RS12735

67. Nucleoside-diphosphate kinase (ATP:dADP), EC 2.7.4.6
   ATP + DADP <=> ADP + DATP  (cytosol)
   Genes: ndk

68. DATP amine hydrolysis (spontaneous)
   DATP + H+ + H2O => DITP + Ammonium  (cytosol)
   Genes: none (spontaneous)

69. Nucleoside-triphosphatase (dITP)
   DITP + H2O => DIDP + H+ + Phosphate  (cytosol)
   Genes: P9E47_RS09395

70. Nucleoside triphosphate pyrophosphorylase (ditp), EC 3.6.1.66
   DITP + H2O => DIMP + H+ + Diphosphate  (cytosol)
   Genes: P9E47_RS08765 or yabN

71. 5'-nucleotidase (dIMP)
   DIMP + H2O => Deoxyinosine + Phosphate  (cytosol)

72. Nucleoside triphosphate pyrophosphorylase (datp), EC 3.6.1.19
   DATP + H2O => DAMP + H+ + Diphosphate  (cytosol)
   Genes: yabN

73. Ribonucleoside-diphosphate reductase (GDP), EC 1.17.4.1
   GDP + Reduced thioredoxin => DGDP + H2O + Oxidized thioredoxin  (cytosol)
   Genes: trxA or WP_081585732.1

74. Deoxyguanylate kinase (dGMP:ATP), EC 2.7.4.8
   ATP + DGMP <=> ADP + DGDP  (cytosol)
   Genes: WP_003331455.1 or gmk

75. Nucleoside-diphosphate kinase (ATP:dGDP), EC 2.7.4.6
   ATP + DGDP <=> ADP + DGTP  (cytosol)
   Genes: ndk

76. Nucleoside triphosphate pyrophosphorylase (dgtp), EC 3.6.1.19
   DGTP + H2O => DGMP + H+ + Diphosphate  (cytosol)
   Genes: ytkD or yabN

77. Ribonucleoside-diphosphate reductase (UDP), EC 1.17.4.1
   Reduced thioredoxin + UDP => DUDP + H2O + Oxidized thioredoxin  (cytosol)
   Genes: trxA or WP_081585732.1

78. Ribonucleoside triphosphate reductase  ATP, EC 1.17.4.2
   ATP + Reduced thioredoxin => DATP + H2O + Oxidized thioredoxin  (cytosol)
   Genes: WP_003329826.1

79. Ribonucleoside triphosphate reductase  GTP, EC 1.17.4.2
   GTP + Reduced thioredoxin => DGTP + H2O + Oxidized thioredoxin  (cytosol)
   Genes: WP_003329826.1

Genes: WP_039957416.1, P9E47_RS12735, WP_003331455.1, P9E47_RS08205, WP_039957615.1, udk, WP_003331175.1, P9E47_RS04775, gmk, WP_003329188.1, WP_003329791.1, WP_003329941.1, P9E47_RS20975, WP_003330581.1, WP_003330651.1, WP_003330749.1, WP_003332371.1, WP_003332852.1, P9E47_RS09820, P9E47_RS18625, P9E47_RS18595, WP_003332128.1, P9E47_RS04265, WP_003331294.1, WP_039957772.1, P9E47_RS15810, P9E47_RS10815, hpt, WP_003332019.1, WP_003332020.1, P9E47_RS15600, WP_003332017.1, WP_003332018.1, ndk, P9E47_RS07705, P9E47_RS11610, P9E47_RS06195, rsgA, P9E47_RS09395, ytkD, yabN, P9E47_RS08765, P9E47_RS01040, P9E47_RS00025, trxA, WP_081585732.1, WP_003329826.1, WP_003330169.1, WP_003332571.1, pyrR, upp, P9E47_RS20835, purR

Subsystem: Nucleotide Salvage Pathway